Aminobenzoate degradation - Microlunatus sp. Gsoil 973
KEGG pathway micg00627
Organism: Microlunatus sp. Gsoil 973 (Prokaryotes > Bacteria > Actinomycetota > Microlunatus)
Projected from a reference pathway through KEGG orthologs, so not all of it need apply to this organism.
Class: Metabolism > Xenobiotics biodegradation and metabolism

Reactions:
* Crotonoyl-CoA => (S)-3-Hydroxybutanoyl-CoA. (S)-3-Hydroxybutanoyl-CoA <=> Crotonoyl-CoA + H2O (R03026, EC 4.2.1.17). Catalysed by enoyl-CoA hydratase: GJV80_05620.
* Thiobenzamide => Thiobenzamide S-oxide. Thiobenzamide + Oxygen + NADPH + H+ <=> Thiobenzamide S-oxide + NADP+ + H2O (R07836, EC 1.14.13.-). Catalysed by monooxygenase: GJV80_09515.
* Thiobenzamide S-oxide => Thiobenzamide S,S-dioxide. Thiobenzamide S-oxide + NADPH + H+ + Oxygen <=> Thiobenzamide S,S-dioxide + NADP+ + H2O (R07837, EC 1.14.13.-). Catalysed by monooxygenase: GJV80_09515.
* Benzamide => Benzoate. Benzamide + H2O <=> Benzoate + Ammonia (R05590, EC 3.5.1.4). Catalysed by amidase: GJV80_16160.
